# Coenzyme metabolism > lipoic acid biosynthesis > lipoate synthase

Organism: Spirodela polyrhiza
Source: MapMan bin assignment (MapMan store resource 545)

Genes assigned to this bin (1):
- spipo8g0016400

Identifier: 7.15.1
Parent bin: Coenzyme metabolism > lipoic acid biosynthesis
